Organism: Petunia axillaris
Source: MapMan bin assignment (PLAZA 5.0)

Genes assigned to this bin (1):
- Peaxi162Scf00362g01036

MapMan bin: Multi-process regulation > circadian clock system > light-dependent circadian clock regulator (XCT)
Identifier: 27.1.9
Parent bin: Multi-process regulation > circadian clock system
